Organism: Gluconacetobacter tumulisoli. Proteins placed by automatic annotation (unreviewed entries).

Sub-pathway: 5-aminolevulinate from glycine
Step 1 of 1: 5-aminolevulinate synthase (EC 2.3.1.37). Genes: hemA (HLH28_07150, A0A7W4K6W8)
  succinyl-CoA + glycine + H(+) = 5-aminolevulinate + CO2 + CoA [RHEA:12921]

Sub-pathway: coproporphyrinogen-III from 5-aminolevulinate
Step 1 of 4: porphobilinogen synthase (EC 4.2.1.24). Genes: hemB (HLH28_14785, A0A7W4K9I3)
  2 5-aminolevulinate = porphobilinogen + 2 H2O + H(+) [RHEA:24064]
Step 2 of 4: hydroxymethylbilane synthase (EC 2.5.1.61). Genes: hemC (HLH28_06095, A0A7W4K6B0)
  4 porphobilinogen + H2O = hydroxymethylbilane + 4 NH4(+) [RHEA:13185]
Step 4 of 4: uroporphyrinogen decarboxylase (EC 4.1.1.37). Genes: hemE (HLH28_10360, A0A7W4K7U5)
  uroporphyrinogen III + 4 H(+) = coproporphyrinogen III + 4 CO2 [RHEA:19865]

Sub-pathway: protoporphyrinogen-IX from coproporphyrinogen-III (AdoMet route)
Step 1 of 1: coproporphyrinogen dehydrogenase (EC 1.3.98.3). Genes: hemN (HLH28_10015, A0A7W4PKW7)
  coproporphyrinogen III + 2 S-adenosyl-L-methionine = protoporphyrinogen IX + 2 5'-deoxyadenosine + 2 L-methionine + 2 CO2 [RHEA:15425]

Sub-pathway: protoporphyrinogen-IX from coproporphyrinogen-III (O2 route)
Step 1 of 1: coproporphyrinogen oxidase (EC 1.3.3.3). Genes: hemF (HLH28_09545, A0A7W4PKU9)
  coproporphyrinogen III + O2 + 2 H(+) = protoporphyrinogen IX + 2 CO2 + 2 H2O [RHEA:18257]

Sub-pathway: protoporphyrin-IX from protoporphyrinogen-IX
Step 1 of 1. Genes: hemJ (HLH28_10370, A0A7W4K815)
  protoporphyrinogen IX + 3 A = protoporphyrin IX + 3 AH2 [RHEA:62000]

Pathway: protoporphyrin-IX biosynthesis (porphyrin-containing compound metabolism) in Gluconacetobacter tumulisoli.
